Pathway: C5-Branched dibasic acid metabolism - Paramixta manurensis
KEGG pathway pmak00660
Organism: Paramixta manurensis (Prokaryotes > Bacteria > Enterobacteria > Paramixta)
Genes are placed on KEGG's reference pathway by orthology. The organism may not use every step.
Class: Metabolism > Carbohydrate metabolism

Isoleucine biosynthesis, pyruvate => 2-oxobutanoate (module M00535, partly present)
1) Pyruvate => (R)-2-Methylmalate. Reaction R07399. No gene is listed for this step.
2) (R)-2-Methylmalate <=> 2-Methylmaleate. (R)-2-Methylmalate <=> 2-Methylmaleate + H2O (R03896, EC 4.2.1.35). Catalysed by 3-isopropylmalate/(R)-2-methylmalate dehydratase large subunit: PMPD1_0852, PMPD1_3160; 3-isopropylmalate/(R)-2-methylmalate dehydratase small subunit: PMPD1_0851, PMPD1_3159.
3) 2-Methylmaleate <=> D-erythro-3-Methylmalate. 2-Methylmaleate + H2O <=> D-erythro-3-Methylmalate (R03898, EC 4.2.1.35). Catalysed by 3-isopropylmalate/(R)-2-methylmalate dehydratase large subunit: PMPD1_0852, PMPD1_3160; 3-isopropylmalate/(R)-2-methylmalate dehydratase small subunit: PMPD1_0851, PMPD1_3159.
4) D-erythro-3-Methylmalate <=> 2-Oxobutanoate. 2-Oxobutanoate + CO2 + NADH + H+ <=> D-erythro-3-Methylmalate + NAD+ (R00994, EC 1.1.1.85). Catalysed by 3-isopropylmalate dehydrogenase: PMPD1_0853.

Further reactions
- Pyruvate => (S)-2-Acetolactate. (S)-2-Acetolactate + CO2 <=> 2 Pyruvate (R00226, EC 2.2.1.6). Catalysed by acetolactate synthase I/II/III large subunit: PMPD1_0855, PMPD1_4283; acetolactate synthase I/III small subunit: PMPD1_0856; acetolactate synthase II small subunit: PMPD1_4282.
- Itaconate <=> Itaconyl-CoA. ATP + Itaconate + CoA <=> ADP + Orthophosphate + Itaconyl-CoA (R02404, EC 6.2.1.5). Catalysed by succinyl-CoA synthetase alpha subunit: PMPD1_1456; succinyl-CoA synthetase beta subunit: PMPD1_1455.
